Pag.A10G001397.1.v3.1
Organism: Populus alba x Populus glandulosa

Ligands in cell-cell communication lists:
Pag.B12G001249.1.v3.1: listed by PlantPhoneDB; from orthologs